One subsystem of 2341084.3 (emmamglass/ProbioticsAndWomensHealth), a genome-scale metabolic model of Mycobacterium attenuatum: 3 reactions and 5 genes.
The model file names no subsystems; reactions are grouped by the subsystem or pathway that their identifiers have in BiGG, VMH, KEGG or MetaCyc, so a group may be only a fragment of its pathway.
Gene identifiers with a prefix, such as rfa:A3L23_04943, appear to be sequence matches in KEGG and can belong to other species.

- D-fructose-6-phosphate + Glyceraldehyde3-phosphate <-> D-Erythrose4-phosphate + D-Xylulose5-phosphate in the cytosol. Transketolase, Putative (EC 2.2.1.1), encoded by rfa:A3L23_04943 or apv:Apar_0129 or mkn:MKAN_27020.
- Glycerone-phosphate + D-Erythrose4-phosphate <-> Sedoheptulose 1,7-bisphosphate in the cytosol. Sedoheptulose 1,7-Bisphosphate D-Glyceraldehyde-3-Phosphate-Lyase (EC 4.1.2.-, 4.1.2.13), encoded by mkn:MKAN_17620.
- 6-O-phosphonato-beta-D-fructofuranose + Phosphate -> Acetylphosphate + H2O + D-Erythrose4-phosphate in the cytosol. D-fructose-6-phosphate D-erythrose-4-phosphate-lyase (adding phosphate, acetyl-phosphate-forming) (EC 4.1.2.22), encoded by mkn:MKAN_00575.

Subsystem: Carbon fixation in photosynthetic organisms